Organism: Zobellella denitrificans. Proteins placed by automatic annotation (unreviewed entries).

Sub-pathway: 7,8-dihydroneopterin triphosphate from GTP
Step 1 of 1: GTP cyclohydrolase I (EC 3.5.4.16). Genes: folE (AN401_10195, A0A231MVE6)
  GTP + H2O = 7,8-dihydroneopterin 3'-triphosphate + formate + H(+) [RHEA:17473]

Pathway: 7,8-dihydroneopterin triphosphate biosynthesis (cofactor biosynthesis) in Zobellella denitrificans.
